Pathway: Hepatitis B - Moschus berezovskii (Chinese forest musk deer)
KEGG pathway mbez05161
Organism: Moschus berezovskii (Chinese forest musk deer) (Eukaryotes > Animals > Mammals > Artiodactyla)
The steps and any description are KEGG's general ones. This genome's genes are matched to them by orthology.
Class: Human Diseases > Infectious disease: viral

Hepatitis B virus (HBV) is an enveloped virus and contains a partially double-stranded relaxed circular DNA (RC-DNA) genome. After entry into hepatocytes, HBV RC-DNA is transported to the nucleus and converted into a covalently closed circular molecule cccDNA. The cccDNA is the template for transcription of all viral RNAs including the pregenomic RNA (pgRNA), encoding for 7 viral proteins: large, middle, and small envelope proteins (LHBs, MHBs, and SHBs) that form the surface antigen (HBsAg), the core antigen (HBcAg), the e antigen (HBeAg), the HBV polymerase, and the regulatory protein X (HBx). The pgRNA interacts with the viral polymerase protein to initiate the encapsidation into the core particles. Through endoplasmic reticulum, the core particles finish assembling with the envelope proteins and are released. HBV infection leads to a wide spectrum of liver diseases raging from chronic hepatitis, cirrhosis to hepatocellular carcinoma. The mechanism of liver injury is still not clear. However, HBV proteins target host proteins, involved in a variety of functions, thus regulating transcription, cellular signaling cascades, proliferation, differentiation, and apoptosis.

Interactions and regulation (reference wiring, genes placed by orthology)
- TGFB1/TGFB2/TGFB3 activates the complex of TGFBR1 + TGFBR2.
- TGFBR1 activates SMAD3 by phosphorylation.
- SMAD3 changes state to SMAD3.
- SMAD3 induces expression of CDKN1A.
- MAPK8/MAPK9/MAPK10 activates SMAD3 by phosphorylation.
- SMAD3 induces expression of MYC.
- EGR2/EGR3 induces expression of FASLG.
- EGR2/EGR3 binds EP300/CREBBP.
- NFKB1 inhibits NFKB1/RELA.
- NFKB1/RELA induces expression of MMP9 and BCL2.
- NFKB1/RELA dissociates from NFKBIA.
- FASLG activates FAS.
- FAS activates FADD.
- FADD activates the complex of CASP8 + CASP10.
- The complex of CASP8 + CASP10 activates BID and CASP3.
- PIK3CB group (PIK3CB, PIK3CD, PIK3R3, PIK3R1, PIK3R2) indirectly activates AKT2/AKT1/AKT3 by phosphorylation.
- AKT2/AKT1/AKT3 activates CHUK/IKBKB/IKBKG by phosphorylation.
- AKT2/AKT1/AKT3 inhibits BAD by phosphorylation.
- CHUK/IKBKB/IKBKG activates NFKBIA.
- TP53 induces expression of BAX, FAS and CDKN1A.
- CDKN1A inhibits the complex of CCNE1/CCNE2 + CDK2/129551017 [CDK2]/129562125 [CDK2] and the complex of CDK2/129551017 [CDK2]/129562125 [CDK2] + CCNA1/CCNA2.
- The complex of CCNE1/CCNE2 + CDK2/129551017 [CDK2]/129562125 [CDK2] activates RB1.
- RB1 dissociates from E2F1 group (E2F1, E2F2, E2F3, 129559972 [transcription factor E2F3]).
- BCL2 inhibits BAX.
- APAF1 activates CASP9.
- APAF1 binds CYCS/129536239 [CYC]/129538389 [CYC].
- CASP9 activates CASP3.
- BIRC5 inhibits CASP9 and CASP3.
- ATP6AP1 binds PRKCA/PRKCB/PRKCG.
- CCNE1/CCNE2 dissociates from RB1.
- JAK1 group (JAK1, JAK2, JAK3, TYK2) activates STAT1 group (STAT1, STAT2, STAT4, STAT5A, STAT5B, STAT6) and STAT3/129549901 [STAT3] by phosphorylation.
- MAPK8/MAPK9/MAPK10 activates JUN and SMAD4.
- NFATC1 group (NFATC1, NFATC2, NFATC3, NFATC4) induces expression of TNF.
- Calcium cation activates PTK2B.
- PTK2B activates SRC.
- SRC activates GRB2.
- GRB2 activates SOS1/SOS2.
- SOS1/SOS2 activates HRAS/KRAS/NRAS.
- HRAS/KRAS/NRAS activates ARAF/BRAF/RAF1 and MAP3K1.
- ARAF/BRAF/RAF1 activates MAP2K1/MAP2K2 by phosphorylation.
- MAP2K1/MAP2K2 activates MAPK1/MAPK3 by phosphorylation.
- MAPK1/MAPK3 indirectly activates CREB1 group (CREB1, CREB3L4, CREB3L2, CREB3L1, CREB3, CREB3L3, ATF2, ATF4, CREB5, ATF6B, 129540547 [ATF4]) by phosphorylation.
- PRKCA/PRKCB/PRKCG activates ARAF/BRAF/RAF1.
- NFKBIA dissociates from NFKB1/RELA.
- The complex of CREB1 group + ATF2 induces expression of CXCL8 and PCNA/129536245 [PCNA].
- JUN/FOS induces expression of MMP9.
- TLR2 activates the complex of MYD88 + TIRAP.
- The complex of MYD88 + TIRAP activates the complex of IRAK1 + IRAK4.
- The complex of IRAK1 + IRAK4 activates TIRAP.
- NFKB1/RELA induces expression of TNF.
- IRAK4 activates TLR4 and TRAF6.
- TRAF6 activates TAB1.
- TLR3 activates TICAM1.
- TICAM1 activates TRAF3.
- TRAF3 activates TBK1.
- MAP3K7 activates CHUK/IKBKB/IKBKG, MAP2K1/MAP2K2, MAP2K3/MAP2K6 and MAP2K4/MAP2K7 by phosphorylation.
- CHUK/IKBKB/IKBKG phosphorylates NFKBIA.
- MAP2K3/MAP2K6 activates MAPK12 group (MAPK12, MAPK11, MAPK13, MAPK14, 129545108 [P38]) by phosphorylation.
- MAPK12 group activates MAPK8 group (MAPK8, MAPK9, MAPK10, JUN).
- MAP2K1/MAP2K2 activates MAPK12 group and MAPK8/MAPK9/MAPK10 by phosphorylation.
- MAPK8/MAPK9/MAPK10 activates SRC.
- MAPK8/MAPK9/MAPK10 activates MAPK8 group by phosphorylation.
- RIGI activates MAVS.
- MAVS activates TRAF3.
- IFIH1 activates MAVS.
- The complex of STAT1 + STAT2 induces expression of MYD88.
- The complex of TBK1 + IKBKE activates IRF3/IRF7 by phosphorylation.
- IRF3/IRF7 induces expression of 129557109 [IFNA] group (129557109 [IFNA], 129557111 [IFNA], 129557266 [IFNA], 129557270 [IFNA], 129557271 [IFNA], 129557272 [IFNA], 129557274 [IFNA], 129557279 [IFNA], 129557285 [IFNA], 129557286 [IFNA]) and 129557110 [IFNB] group (129557110 [IFNB], 129557288 [IFNB], 129557307 [IFNB], 129557308 [IFNB]).

Genes
- PIK3CB (129547146): phosphatidylinositol 4,5-bisphosphate 3-kinase catalytic subunit beta isoform isoform X1 [K00922; EC 2.7.1.153]
- PIK3CD (129551508): phosphatidylinositol 4,5-bisphosphate 3-kinase catalytic subunit delta isoform isoform X1 [K00922; EC 2.7.1.153]
- MMP9 (129564273): matrix metalloproteinase-9 [K01403; EC 3.4.24.35]
- APAF1 (129535887): apoptotic protease-activating factor 1 isoform X1 [K02084]
- BAD (129548816): bcl2-associated agonist of cell death [K02158]
- BAX (129546572): apoptosis regulator BAX isoform X1 [K02159]
- BCL2 (129549902): apoptosis regulator Bcl-2 isoform X1 [K02161]
- CASP3 (129549305): caspase-3 [K02187; EC 3.4.22.56]
- CDK2 (129536910): cyclin-dependent kinase 2 isoform X1 [K02206; EC 2.7.11.22]
- 129551017: cyclin-dependent kinase 2-like [K02206; EC 2.7.11.22]
- 129562125: cyclin-dependent kinase 2-like [K02206; EC 2.7.11.22]
- FADD (129548659): FAS-associated death domain protein [K02373]
- NFKB1 (129562101): nuclear factor NF-kappa-B p105 subunit isoform X1 [K02580]
- PIK3R3 (129540801): phosphatidylinositol 3-kinase regulatory subunit gamma isoform X1 [K02649]
- PIK3R1 (129553207): phosphatidylinositol 3-kinase regulatory subunit alpha [K02649]
- PIK3R2 (129559156): phosphatidylinositol 3-kinase regulatory subunit beta [K02649]
- PRKCA (129544793): protein kinase C alpha type isoform X1 [K02677; EC 2.7.11.13]
- HRAS (129548597): GTPase HRas isoform X1 [K02833]
- SOS1 (129539931): son of sevenless homolog 1 isoform X1 [K03099]
- SOS2 (129562678): son of sevenless homolog 2 [K03099]
- TNF (129543262): tumor necrosis factor isoform X1 [K03156]
- TRAF3 (129550678): TNF receptor-associated factor 3 [K03174]
- TRAF6 (129554762): TNF receptor-associated factor 6 [K03175; EC 2.3.2.27]
- ATP6AP1 (129564538): V-type H+-transporting ATPase S1 subunit [K03662]
- GRB2 (129544725): growth factor receptor-bound protein 2 [K04364]
- BRAF (129552712): serine/threonine-protein kinase B-raf isoform X1 [K04365; EC 2.7.11.1]
- RAF1 (129547721): RAF proto-oncogene serine/threonine-protein kinase isoform X1 [K04366; EC 2.7.11.1]
- MAP2K1 (129562372): dual specificity mitogen-activated protein kinase kinase 1 isoform X1 [K04368; EC 2.7.12.2]
- MAP2K2 (129558523): dual specificity mitogen-activated protein kinase kinase 2 [K04369; EC 2.7.12.2]
- MAPK1 (129542485): mitogen-activated protein kinase 1 [K04371; EC 2.7.11.24]
- MAPK3 (129545501): mitogen-activated protein kinase 3 [K04371; EC 2.7.11.24]
- ATF4 (129536687): cyclic AMP-dependent transcription factor ATF-4 [K04374]
- 129540547: LOW QUALITY PROTEIN: cyclic AMP-dependent transcription factor ATF-4-like [K04374]
- ELK1 (129564305): ETS domain-containing protein Elk-1 isoform X1 [K04375]
- MYC (129560340): myc proto-oncogene protein [K04377]
- FOS (129563123): protein c-Fos [K04379]
- TGFBR2 (129548192): TGF-beta receptor type-2 isoform X1 [K04388; EC 2.7.11.30]
- FASLG (129551094): tumor necrosis factor ligand superfamily member 6 [K04389]
- FAS (129555563): tumor necrosis factor receptor superfamily member 6 [K04390]
- CASP8 (129538041): caspase-8 [K04398; EC 3.4.22.61]
- CASP9 (129551377): caspase-9 [K04399; EC 3.4.22.62]
- CASP10 (129538551): caspase-10 [K04400; EC 3.4.22.63]
- TAB1 (129535825): TGF-beta-activated kinase 1 and MAP3K7-binding protein 1 [K04403]
- TAB2 (129560692): TGF-beta-activated kinase 1 and MAP3K7-binding protein 2 [K04404]
- MAP3K1 (129553244): mitogen-activated protein kinase kinase kinase 1 isoform X1 [K04416; EC 2.7.11.25]
- MAP3K7 (129560795): mitogen-activated protein kinase kinase kinase 7 [K04427; EC 2.7.11.25]
- MAP2K4 (129544045): dual specificity mitogen-activated protein kinase kinase 4 [K04430; EC 2.7.12.2]
- MAP2K7 (129558655): dual specificity mitogen-activated protein kinase kinase 7 isoform X1 [K04431; EC 2.7.12.2]
- MAP2K3 (129544242): dual specificity mitogen-activated protein kinase kinase 3 [K04432; EC 2.7.12.2]
- MAP2K6 (129544772): dual specificity mitogen-activated protein kinase kinase 6 isoform X1 [K04433; EC 2.7.12.2]
- MAPK8 (129555633): mitogen-activated protein kinase 8 isoform X1 [K04440; EC 2.7.11.24]
- MAPK9 (129559467): mitogen-activated protein kinase 9 isoform X1 [K04440; EC 2.7.11.24]
- MAPK10 (129561625): mitogen-activated protein kinase 10 [K04440; EC 2.7.11.24]
- MAPK12 (129537071): mitogen-activated protein kinase 12 isoform X1 [K04441; EC 2.7.11.24]
- MAPK11 (129537073): mitogen-activated protein kinase 11 isoform X1 [K04441; EC 2.7.11.24]
- MAPK13 (129543604): mitogen-activated protein kinase 13 [K04441; EC 2.7.11.24]
- MAPK14 (129543888): mitogen-activated protein kinase 14 isoform X1 [K04441; EC 2.7.11.24]
- 129545108: mitogen-activated protein kinase 14-like [K04441; EC 2.7.11.24]
- NFATC1 (129549652): nuclear factor of activated T-cells, cytoplasmic 1 isoform X1 [K04446]
- JAK2 (129557601): tyrosine-protein kinase JAK2 [K04447; EC 2.7.10.2]
- JUN (129540610): transcription factor Jun [K04448]
- ATF2 (129537505): cyclic AMP-dependent transcription factor ATF-2 isoform X1 [K04450]
- TP53 (129543141): cellular tumor antigen p53 [K04451]
- AKT2 (129546814): RAC-beta serine/threonine-protein kinase [K04456; EC 2.7.11.1]
- AKT1 (129550706): RAC-alpha serine/threonine-protein kinase [K04456; EC 2.7.11.1]
- AKT3 (129551602): RAC-gamma serine/threonine-protein kinase isoform X1 [K04456; EC 2.7.11.1]
- CHUK (129555451): inhibitor of nuclear factor kappa-B kinase subunit alpha isoform X1 [K04467; EC 2.7.11.10]
- EP300 (129535642): histone acetyltransferase p300 [K04498; EC 2.3.1.48]
- CREBBP (129545322): CREB-binding protein [K04498; EC 2.3.1.48]
- SMAD4 (129549854): mothers against decapentaplegic homolog 4 [K04501]
- TGFBR1 (129556858): TGF-beta receptor type-1 isoform X1 [K04674; EC 2.7.11.30]
- STAT3 (129544425): signal transducer and activator of transcription 3 [K04692]
- 129549901: signal transducer and activator of transcription 3-like [K04692]
- BID (129537261): BH3-interacting domain death agonist isoform X1 [K04726]
- MYD88 (129548144): myeloid differentiation primary response protein MyD88 [K04729]
- IRAK1 (129564634): interleukin-1 receptor-associated kinase 1 isoform X1 [K04730; EC 2.7.11.1]
- IRAK4 (129536594): interleukin-1 receptor-associated kinase 4 isoform X1 [K04733; EC 2.7.11.1]
- NFKBIA (129550521): NF-kappa-B inhibitor alpha [K04734]
- RELA (129548767): transcription factor p65 [K04735]
- 129536245: proliferating cell nuclear antigen-like [K04802]
- PCNA (129559971): proliferating cell nuclear antigen [K04802]
- TLR3 (129549318): toll-like receptor 3 isoform X1 [K05401]
- TIRAP (129548945): toll/interleukin-1 receptor domain-containing adapter protein isoform X1 [K05403]
- TBK1 (129536260): serine/threonine-protein kinase TBK1 isoform X1 [K05410; EC 2.7.11.10]
- IRF3 (129546536): interferon regulatory factor 3 isoform X1 [K05411]
- 129557109: interferon alpha [K05414]
- 129557111: interferon alpha [K05414]
- 129557266: interferon alpha [K05414]
- 129557270: interferon alpha [K05414]
- 129557271: interferon alpha [K05414]
- 129557272: interferon alpha [K05414]
- 129557274: interferon alpha [K05414]
- 129557279: interferon alpha [K05414]
- 129557285: interferon alpha [K05414]
- 129557286: interferon alpha [K05414]
- 129557110: interferon beta [K05415]
- 129557288: interferon beta [K05415]
- 129557307: interferon beta [K05415]
- 129557308: interferon beta [K05415]
- SRC (129563285): proto-oncogene tyrosine-protein kinase Src [K05704; EC 2.7.10.2]
- TICAM1 (129558739): TIR domain-containing adapter molecule 1 [K05842]
- CREB1 (129538457): cyclic AMP-responsive element-binding protein 1 isoform X1 [K05870]
- PTK2B (129556920): protein-tyrosine kinase 2-beta isoform X1 [K05871; EC 2.7.10.2]
- HSPG2 (129537600): basement membrane-specific heparan sulfate proteoglycan core protein isoform X1 [K06255]
- RB1 (129556262): retinoblastoma-associated protein [K06618]
- E2F3 (129543202): transcription factor E2F3 isoform X1 [K06620]
- 129559972: LOW QUALITY PROTEIN: transcription factor E2F3-like [K06620]
- CDKN1A (129543530): cyclin-dependent kinase inhibitor 1 [K06625]
- CCNE1 (129546919): G1/S-specific cyclin-E1 isoform X1 [K06626]
- CCNE2 (129560436): G1/S-specific cyclin-E2 isoform X1 [K06626]
- CCNA1 (129556602): cyclin-A1 [K06627]
- CCNA2 (129561794): cyclin-A2 [K06627]
- IKBKB (129549430): inhibitor of nuclear factor kappa-B kinase subunit beta [K07209; EC 2.7.11.10]
- IKBKG (129564146): NF-kappa-B essential modulator isoform X1 [K07210]
- IKBKE (129551739): inhibitor of nuclear factor kappa-B kinase subunit epsilon isoform X1 [K07211; EC 2.7.11.10]
- KRAS (129537164): GTPase KRas isoform X1 [K07827]
- NRAS (129541808): GTPase NRas [K07828]
- BIRC5 (129544663): baculoviral IAP repeat-containing protein 5 [K08731]
- 129536239: cytochrome c [K08738]
- 129538389: cytochrome c [K08738]
- CYCS (129552526): cytochrome c [K08738]
- ARAF (129564326): serine/threonine-protein kinase A-Raf isoform X1 [K08845; EC 2.7.11.1]
- CREB5 (129552502): cyclic AMP-responsive element-binding protein 5 isoform X1 [K09047]
- CREB3L4 (129540564): cyclic AMP-responsive element-binding protein 3-like protein 4 isoform X1 [K09048]
- CREB3L2 (129552685): cyclic AMP-responsive element-binding protein 3-like protein 2 isoform X1 [K09048]
- CREB3L1 (129554794): cyclic AMP-responsive element-binding protein 3-like protein 1 isoform X1 [K09048]
- CREB3 (129556793): cyclic AMP-responsive element-binding protein 3 isoform X1 [K09048]
- CREB3L3 (129559023): cyclic AMP-responsive element-binding protein 3-like protein 3 [K09048]
- ATF6B (129543841): cyclic AMP-dependent transcription factor ATF-6 beta [K09049]
- E2F2 (129538357): transcription factor E2F2 isoform X1 [K09389]
- IRF7 (129548601): interferon regulatory factor 7 isoform X1 [K09447]
- CXCL8 (129562064): interleukin-8 [K10030]
- DDB2 (129554816): DNA damage-binding protein 2 isoform X1 [K10140]
- TLR2 (129542442): toll-like receptor 2 isoform X1 [K10159]
- TLR4 (129557207): toll-like receptor 4 [K10160]
- DDB1 (129548893): DNA damage-binding protein 1 [K10610]
- JAK1 (129541821): tyrosine-protein kinase JAK1 [K11217; EC 2.7.10.2]
- JAK3 (129559327): tyrosine-protein kinase JAK3 isoform X1 [K11218; EC 2.7.10.2]
- TYK2 (129558611): non-receptor tyrosine-protein kinase TYK2 isoform X1 [K11219; EC 2.7.10.2]
- STAT1 (129537915): signal transducer and activator of transcription 1-alpha/beta [K11220]
- STAT2 (129537127): signal transducer and activator of transcription 2 [K11221]
- STAT4 (129538285): signal transducer and activator of transcription 4 [K11222]
- STAT5A (129544422): signal transducer and activator of transcription 5A [K11223]
- STAT5B (129544423): signal transducer and activator of transcription 5B isoform X1 [K11224]
- STAT6 (129536419): signal transducer and activator of transcription 6 isoform X1 [K11225]
- 129557948: ATP-dependent RNA helicase DDX3X-like isoform X1 [K11594; EC 5.6.2.7]
- DDX3X (129564399): ATP-dependent RNA helicase DDX3X isoform X1 [K11594; EC 5.6.2.7]
- EGR2 (129555800): E3 SUMO-protein ligase EGR2 [K12496]
- EGR3 (129556893): early growth response protein 3 isoform X1 [K12497]
- RIGI (129557515): LOW QUALITY PROTEIN: antiviral innate immune response receptor RIG-I [K12646; EC 5.6.2.6]
- IFIH1 (129537680): interferon-induced helicase C domain-containing protein 1 [K12647; EC 5.6.2.6]
- MAVS (129560195): mitochondrial antiviral-signaling protein isoform X1 [K12648]
- TGFB1 (129546785): transforming growth factor beta-1 proprotein isoform X1 [K13375]
- TGFB2 (129551685): transforming growth factor beta-2 proprotein isoform X1 [K13376]
- TGFB3 (129562431): transforming growth factor beta-3 proprotein [K13377]
- SLC10A1 (129562532): solute carrier family 10 (sodium/bile acid cotransporter), member 1 [K14341]
- VDAC3 (129549434): voltage-dependent anion-selective channel protein 3 [K15041]
- 129560157: voltage-dependent anion channel protein 3 [K15041]
- 129562882: voltage-dependent anion channel protein 3 [K15041]
- 129535078: 14-3-3 protein zeta/delta-like [K16197]
- 129536624: 14-3-3 protein zeta/delta-like [K16197]
- YWHAQ (129539050): 14-3-3 protein theta [K16197]
- 129551009: 14-3-3 protein zeta/delta-like [K16197]
- 129555231: 14-3-3 protein theta-like [K16197]
- YWHAZ (129559874): 14-3-3 protein zeta/delta [K16197]
- YWHAB (129564046): 14-3-3 protein beta/alpha [K16197]
- NFATC2 (129535111): nuclear factor of activated T-cells, cytoplasmic 2 isoform X1 [K17332]
- NFATC3 (129546977): nuclear factor of activated T-cells, cytoplasmic 3 isoform X1 [K17333]
- NFATC4 (129562963): nuclear factor of activated T-cells, cytoplasmic 4 [K17334]
- E2F1 (129562499): transcription factor E2F1 [K17454]
- PRKCB (129545462): protein kinase C beta type isoform X1 [K19662; EC 2.7.11.13]
- PRKCG (129546400): protein kinase C gamma type [K19663; EC 2.7.11.13]
- SMAD3 (129562707): mothers against decapentaplegic homolog 3 isoform X1 [K23605]
